7,8-dihydroneopterin triphosphate biosynthesis in Saitozyma podzolica

Class: Cofactor biosynthesis. Proteins placed by automatic annotation (unreviewed entries).

Other members. Genes: EHS25_006592 (A0A427YS71)
